Poly-(R)-3-hydroxybutanoate biosynthesis in Neptuniibacter caesariensis

Class: Biopolymer metabolism. Proteins placed by automatic annotation (unreviewed entries).

Other members. Genes: MED92_04112 (A0A7U8GSU4), MED92_04107 (A0A7U8GT39)
